Organism: Ovis aries

Receptors in cell-cell communication lists:
- IGF2R: listed by ConnectomeDB2025; inferred from the human pair; PMID 9566979
- ITGA4: listed by ConnectomeDB2025; inferred from the human pair; PMID 11053440
- ITGA6: listed by ConnectomeDB2025; inferred from the human pair; PMID 11053440
- ITGA9: listed by ConnectomeDB2025; inferred from the human pair; PMID 11053440
- ITGAV: listed by ConnectomeDB2025; inferred from the human pair; PMID 11053440
- ITGB1 (Integrin beta-1): listed by ConnectomeDB2025; inferred from the human pair; PMID 11053440
- ITGB3: listed by ConnectomeDB2025; inferred from the human pair; PMID 11053440
- LRP1: listed by ConnectomeDB2025; inferred from the human pair; PMID 10896774

Ligand: PLAUR